Trehalose biosynthesis in Vigna angularis var. angularis

Class: Glycan biosynthesis. Proteins placed by automatic annotation (unreviewed entries).

Member: trehalose-phosphatase (EC 3.1.3.12). Genes: Vigan.01G380400 (VIGAN_01380400, A0A0S3R5T1), Vigan.02G122300 (VIGAN_02122300, A0A0S3RDQ0), Vigan.02G153000 (VIGAN_02153000, A0A0S3REF7), Vigan.03G169300 (VIGAN_03169300, A0A0S3RMI0), Vigan.04G417700 (VIGAN_04417700, A0A0S3S120), Vigan.06G265900 (VIGAN_06265900, A0A0S3SEW7), Vigan.07G174300 (VIGAN_07174300, A0A0S3SJ59), Vigan.09G169600 (VIGAN_09169600, A0A0S3SZ08)
  alpha,alpha-trehalose 6-phosphate + H2O = alpha,alpha-trehalose + phosphate [RHEA:23420]
